Pentose phosphate pathway - Mesoterricola sediminis
KEGG pathway msea00030
Organism: Mesoterricola sediminis (Prokaryotes > Bacteria > Acidobacteriota > Mesoterricola)
Projected from a reference pathway through KEGG orthologs, so not all of it need apply to this organism.
Class: Metabolism > Carbohydrate metabolism

The pentose phosphate pathway is a process of glucose turnover that produces NADPH as reducing equivalents and pentoses as essential parts of nucleotides. There are two different phases in the pathway. One is irreversible oxidative phase in which glucose-6P is converted to ribulose-5P by oxidative decarboxylation, and NADPH is generated. The other is reversible non-oxidative phase in which phosphorylated sugars are interconverted to generate xylulose-5P, ribulose-5P, and ribose-5P. Phosphoribosyl pyrophosphate (PRPP) formed from ribose-5P is an activated compound used in the biosynthesis of histidine and purine/pyrimidine nucleotides. This pathway map also shows the Entner-Doudoroff pathway where 6-P-gluconate is dehydrated and then cleaved into pyruvate and glyceraldehyde-3P.

Pentose phosphate pathway, non-oxidative phase, fructose-6P => ribose-5P (module M00007, complete in this genome)
1) D-Fructose 6-phosphate + D-Glyceraldehyde 3-phosphate <=> D-Erythrose 4-phosphate + D-Xylulose 5-phosphate (R01067, EC 2.2.1.1). Catalysed by transketolase: tkt (METESE_07130).
2) D-Erythrose 4-phosphate + D-Fructose 6-phosphate <=> Sedoheptulose 7-phosphate + D-Glyceraldehyde 3-phosphate. Sedoheptulose 7-phosphate + D-Glyceraldehyde 3-phosphate <=> D-Erythrose 4-phosphate + D-Fructose 6-phosphate (R08575, EC 2.2.1.2). Catalysed by transaldolase: tal (METESE_37190).
3) Sedoheptulose 7-phosphate + D-Glyceraldehyde 3-phosphate <=> D-Ribose 5-phosphate + D-Xylulose 5-phosphate (R01641, EC 2.2.1.1). Catalysed by transketolase: tkt.
4) D-Xylulose 5-phosphate <=> D-Ribulose 5-phosphate. D-Ribulose 5-phosphate <=> D-Xylulose 5-phosphate (R01529, EC 5.1.3.1). Catalysed by ribulose-phosphate 3-epimerase: rpe (METESE_20280).
5) D-Ribulose 5-phosphate <=> D-Ribose 5-phosphate. D-Ribose 5-phosphate <=> D-Ribulose 5-phosphate (R01056, EC 5.3.1.6). Catalysed by ribose 5-phosphate isomerase B: rpiB (METESE_37560).

Pentose phosphate pathway (Pentose phosphate cycle) (module M00004, partly present)
1) beta-D-Glucose 6-phosphate => D-Glucono-1,5-lactone 6-phosphate. Reaction R02736 or R10907. No gene is listed for this step.
2) D-Glucono-1,5-lactone 6-phosphate => 6-Phospho-D-gluconate. Reaction R02035. No gene is listed for this step.
3) 6-Phospho-D-gluconate => D-Ribulose 5-phosphate. Reaction R01528 or R10221. No gene is listed for this step.
4) D-Ribulose 5-phosphate <=> D-Xylulose 5-phosphate. Reaction R01529 (rpe), as in step 4 of module M00007.
5) From the product of step 3: D-Ribulose 5-phosphate <=> D-Ribose 5-phosphate. Reaction R01056 (rpiB), as in step 5 of module M00007.
6) D-Ribose 5-phosphate + D-Xylulose 5-phosphate <=> Sedoheptulose 7-phosphate + D-Glyceraldehyde 3-phosphate. Reaction R01641 (tkt), as in step 3 of module M00007.
7) Sedoheptulose 7-phosphate + D-Glyceraldehyde 3-phosphate <=> D-Erythrose 4-phosphate + D-Fructose 6-phosphate. Reaction R08575 (tal), as in step 2 of module M00007.
8) D-Erythrose 4-phosphate + D-Xylulose 5-phosphate <=> D-Fructose 6-phosphate + D-Glyceraldehyde 3-phosphate. Reaction R01067 (tkt), as in step 1 of module M00007.
9) D-Fructose 6-phosphate <=> alpha-D-Glucose 6-phosphate. alpha-D-Glucose 6-phosphate <=> D-Fructose 6-phosphate (R13199, EC 5.3.1.9). Catalysed by glucose-6-phosphate isomerase: pgi (METESE_11810).
10) alpha-D-Glucose 6-phosphate <=> beta-D-Glucose 6-phosphate (R02739, EC 5.3.1.9). Catalysed by glucose-6-phosphate isomerase: pgi.

Formaldehyde assimilation, ribulose monophosphate pathway (module M00345, partly present)
1) D-Ribulose 5-phosphate + Formaldehyde <=> D-arabino-Hex-3-ulose 6-phosphate. Reaction R05338. No gene is listed for this step.
2) D-arabino-Hex-3-ulose 6-phosphate <=> D-Fructose 6-phosphate. Reaction R05339. No gene is listed for this step.
3) D-Fructose 6-phosphate => D-Fructose 1,6-bisphosphate. ATP + D-Fructose 6-phosphate <=> ADP + D-Fructose 1,6-bisphosphate (R00756, EC 2.7.1.11). Catalysed by 6-phosphofructokinase 1: pfkA (METESE_06840); ATP-dependent phosphofructokinase / diphosphate-dependent phosphofructokinase: pfk-2 (METESE_17230), pfp (METESE_22380), pfk-1 (METESE_30440).
4) D-Fructose 1,6-bisphosphate <=> D-Glyceraldehyde 3-phosphate. D-Fructose 1,6-bisphosphate <=> Glycerone phosphate + D-Glyceraldehyde 3-phosphate (R01068, EC 4.1.2.13). Catalysed by fructose-bisphosphate aldolase, class II: fba (METESE_14270); fructose-bisphosphate aldolase, class I: METESE_14260.

Further reactions
* D-Ribose 5-phosphate <=> 5-Phospho-alpha-D-ribose 1-diphosphate. ATP + D-Ribose 5-phosphate <=> AMP + 5-Phospho-alpha-D-ribose 1-diphosphate (R01049, EC 2.7.6.1). Catalysed by ribose-phosphate pyrophosphokinase: prs (METESE_03450).
* D-Glyceraldehyde => D-Glycerate. D-Glyceraldehyde + H2O + Oxidized ferredoxin <=> D-Glycerate + H+ + Reduced ferredoxin (R08571, EC 1.2.7.5). Catalysed by aldehyde:ferredoxin oxidoreductase: METESE_01070, METESE_01140.
* D-Fructose 6-phosphate <=> D-Fructose 1,6-bisphosphate. Diphosphate + D-Fructose 6-phosphate <=> Orthophosphate + D-Fructose 1,6-bisphosphate (R00764, EC 2.7.1.90). Catalysed by ATP-dependent phosphofructokinase / diphosphate-dependent phosphofructokinase: pfk-2, pfp, pfk-1.
* D-Fructose 1,6-bisphosphate => D-Fructose 6-phosphate. D-Fructose 1,6-bisphosphate + H2O <=> D-Fructose 6-phosphate + Orthophosphate (R00762, EC 3.1.3.11). Catalysed by fructose-1,6-bisphosphatase II / sedoheptulose-1,7-bisphosphatase: glpX (METESE_14750).
* alpha-D-Glucose 6-phosphate <=> beta-D-Fructose 6-phosphate (R02740, EC 5.3.1.9). Catalysed by glucose-6-phosphate isomerase: pgi.
* alpha-D-Ribose 1-phosphate <=> D-Ribose 5-phosphate (R01057, EC 5.4.2.2). Catalysed by phosphoglucomutase: METESE_20370.
* 2-Deoxy-D-ribose 5-phosphate <=> D-Glyceraldehyde 3-phosphate. 2-Deoxy-D-ribose 5-phosphate <=> D-Glyceraldehyde 3-phosphate + Acetaldehyde (R01066, EC 4.1.2.4). Catalysed by deoxyribose-phosphate aldolase: deoC (METESE_00260).

Compounds on the reference map, across all species
Pyruvate; D-Glucose; D-Fructose 6-phosphate; D-Ribose 5-phosphate; D-Glyceraldehyde 3-phosphate; 5-Phospho-alpha-D-ribose 1-diphosphate; D-Ribose; 3-Phospho-D-glycerate; D-Glucono-1,5-lactone; D-Ribulose 5-phosphate; 2-Dehydro-3-deoxy-D-gluconate; beta-D-Glucose; D-Xylulose 5-phosphate; D-Gluconic acid; D-Glycerate; D-Erythrose 4-phosphate; 6-Phospho-D-gluconate; D-Fructose 1,6-bisphosphate; D-Glyceraldehyde; alpha-D-Ribose 1-phosphate; 2-Phospho-D-glycerate; alpha-D-Glucose 6-phosphate; 2-Deoxy-D-ribose 1-phosphate; 2-Deoxy-D-ribose 5-phosphate; D-Ribose 1,5-bisphosphate; beta-D-Glucose 6-phosphate; D-Ribulose 1,5-bisphosphate; 6-Phospho-2-dehydro-D-gluconate; D-Glucono-1,5-lactone 6-phosphate; Deoxyribose; Sedoheptulose; 2-Amino-2-deoxy-D-gluconate; 2-Dehydro-3-deoxy-6-phospho-D-gluconate; Sedoheptulose 7-phosphate; D-arabino-Hex-3-ulose 6-phosphate; 2-Keto-D-gluconic acid; D-Glucosaminate-6-phosphate

Modules complete in this genome
* PRPP biosynthesis, ribose-5P => PRPP (M00005)
* Pentose phosphate pathway, non-oxidative phase, fructose-6P => ribose-5P (M00007)

Related pathways
* Glycolysis / Gluconeogenesis; Pentose and glucuronate interconversions; Galactose metabolism; Purine metabolism; Pyrimidine metabolism; Histidine metabolism; Glyoxylate and dicarboxylate metabolism; Vitamin B6 metabolism
